Inositol phosphate metabolism in Lactobacillus casei ERR2221303
Subsystem of AGORA2 Lactobacillus casei ERR2221303, a genome-scale metabolic model of Lactobacillus casei ERR2221303, version 2.01. It holds 9 reactions and 6 genes.
Reactions are grouped by the subsystem they have in other AGORA2 strains.

1. Myo-Inositol 1-Phosphatase (MI1PP), EC 3.1.3.25
   H2O + 1D-myo-inositol 1-phosphate(2-) → myo-inositol + phosphate  (cytoplasm)
   Genes: ERR2221303.contigs.RAST.CDS.2237

2. inositol 2 dehydrogenase (INS2D), EC 1.1.1.18
   myo-inositol + NAD+ → 2-Inosose + H+ + NADH  (cytoplasm)
   Genes: ERR2221303.contigs.RAST.CDS.1380

3. 2-Inosose dehydratase (2INSD), EC 4.2.1.44
   2-Inosose → D-2,3-Diketo 4-deoxy-epi-inositol + H2O  (cytoplasm)
   Genes: ERR2221303.contigs.RAST.CDS.1381

4. D-2,3-Diketo 4-deoxy-epi-inositol dehydratase (DKDID), EC 3.7.1
   D-2,3-Diketo 4-deoxy-epi-inositol + H2O → 2-deoxy-5-keto-D-gluconic acid + H+  (cytoplasm)
   Genes: ERR2221303.contigs.RAST.CDS.1378

5. 5-deoxy-glucuronate isomerase (EC 5.3.1.-) (5DGCLURI), EC 5.3.1.30
   5-Deoxy glucuronic acid ⇌ 2-deoxy-5-keto-D-gluconic acid  (cytoplasm)
   Genes: ERR2221303.contigs.RAST.CDS.1376

6. 2-Deoxy-5-Keto-D-gluconate kinase (D5KGK), EC 2.7.1.92
   ATP + 2-deoxy-5-keto-D-gluconic acid → ADP + 6-phosphonato-5-dehydro-2-deoxy-D-gluconate(3-) + H+  (cytoplasm)
   Genes: ERR2221303.contigs.RAST.CDS.1377 and ERR2221303.contigs.RAST.CDS.1376

7. D-2,3-Dikety 4-deoxy-epi-inisitol dehydratase (DKDID2), EC 3.7.1.22
   D-2,3-Diketo 4-deoxy-epi-inositol + H2O → 5-Deoxy glucuronic acid + H+  (cytoplasm)
   Genes: ERR2221303.contigs.RAST.CDS.1378

8. Myo-Inositol 3-Phosphatase (MI3PP), EC 3.1.3.25
   H2O + 1D-myo-inositol 3-phosphate(2-) → myo-inositol + phosphate  (cytoplasm)
   Genes: ERR2221303.contigs.RAST.CDS.2237

9. Myo-Inositol 4-Phosphatase (MI4PP), EC 3.1.3.25
   H2O + 1D-myo-inositol 4-phosphate(2-) → myo-inositol + phosphate  (cytoplasm)
   Genes: ERR2221303.contigs.RAST.CDS.2237

Genes: ERR2221303.contigs.RAST.CDS.1381, ERR2221303.contigs.RAST.CDS.1376, ERR2221303.contigs.RAST.CDS.1377, ERR2221303.contigs.RAST.CDS.1378, ERR2221303.contigs.RAST.CDS.1380, ERR2221303.contigs.RAST.CDS.2237